Organism: Zea mays
Source: MapMan bin assignment (PLAZA 5.0)

Genes assigned to this bin (1):
- LOC100193515 (uncharacterized LOC100193515)

MapMan bin: Lipid metabolism > glycerolipid biosynthesis > phosphatidate > plastidial phosphatidate biosynthesis > lysophosphatidate acyltransferase (ATS2)
Identifier: 5.2.1.1.3
Parent bin: Lipid metabolism > glycerolipid biosynthesis > phosphatidate > plastidial phosphatidate biosynthesis
